3',5'-cyclic AMP degradation in Paramormyrops kingsleyae

Class: Purine metabolism. Proteins placed by automatic annotation (unreviewed entries).

Sub-pathway: AMP from 3',5'-cyclic AMP
Step 1 of 1: 3',5'-cyclic-AMP phosphodiesterase (EC 3.1.4.53). Genes: ENSPKIG00000019035.1 (A0A3B3Q255), ENSPKIG00000018391.1 (A0A3B3QZ42), ENSPKIG00000006292.1 (A0A3B3RUH1), ENSPKIG00000014217.1 (A0A3B3SX41), ENSPKIG00000016008.1 (A0A3B3T549), ENSPKIG00000015898.1 (A0A3B3T5I9), ENSPKIG00000018112.1 (A0A3B3THE6)
  3',5'-cyclic AMP + H2O = AMP + H(+) [RHEA:25277]

Not placed at a step:
Other members. Genes: ENSPKIG00000019448.1 (A0A3B3Q4B2), PDE8A (A0A3B3Q5S3), ENSPKIG00000018112.1 (A0A3B3TG96)
